Pathway: Lysosome - Sinomonas puerhi
KEGG pathway spue04142
Organism: Sinomonas puerhi (Prokaryotes > Bacteria > Actinomycetota > Sinomonas)
The steps and any description are KEGG's general ones. This genome's genes are matched to them by orthology.
Class: Cellular Processes > Transport and catabolism

Lysosomes are membrane-delimited organelles in animal cells serving as the cell's main digestive compartment to which all sorts of macromolecules are delivered for degradation. They contain more than 40 hydrolases in an acidic environment (pH of about 5). After synthesis in the ER, lysosomal enzymes are decorated with mannose-6-phosphate residues, which are recognized by mannose-6-phosphate receptors in the trans-Golgi network. They are packaged into clathrin-coated vesicles and are transported to late endosomes. Substances for digestion are acquired by the lysosomes via a series of processes including endocytosis, phagocytosis, and autophagy.

Genes:
- uidA (AB5L97_01980): (GenBank) beta-glucuronidase [K01195; EC 3.2.1.31]
- AB5L97_02565: exo-alpha-sialidase [K01186; EC 3.2.1.18]
